# Tp7g16730 targets

Organism: Thellungiella parvula
Source: PlantRegMap
Method: promoter scan with the factor's binding motif, no further support

Genes with the motif in their promoter (85):
Tp1g03420 Tp1g07570 Tp1g15780 Tp1g17590 Tp1g35040 Tp1g35240 Tp1g38660 Tp1g39110 Tp1g40000 Tp1g40450 Tp2g07320 Tp2g08380 Tp2g12610 Tp2g12650 Tp2g16720 Tp2g18440 Tp2g20740 Tp2g25970 Tp2g26860 Tp2g26870 Tp3g12160 Tp3g17200 Tp3g18110 Tp3g22700 Tp3g33570
Tp4g02190 Tp4g02670 Tp4g06680 Tp4g08180 Tp4g11690 Tp4g14150 Tp4g20620 Tp4g21740 Tp4g22400 Tp4g25760 Tp4g27810 Tp4g29950 Tp5g00210 Tp5g00340 Tp5g00500 Tp5g07660 Tp5g07760 Tp5g08110 Tp5g08470 Tp5g09640 Tp5g11230 Tp5g11240 Tp5g21750 Tp5g22540 Tp5g24630
Tp5g28010 Tp5g28020 Tp5g28520 Tp5g28780 Tp5g33630 Tp6g00550 Tp6g01390 Tp6g06170 Tp6g07500 Tp6g15830 Tp6g18020 Tp6g18940 Tp6g21600 Tp6g25230 Tp6g30600 Tp6g30750 Tp6g32570 Tp6g32940 Tp6g35590 Tp6g38670 Tp7g01740 Tp7g02770 Tp7g14760 Tp7g15250 Tp7g18270
Tp7g18360 Tp7g19940 Tp7g19990 Tp7g25630 Tp7g26990 Tp7g27000 Tp7g29700 Tp7g32140 Tp7g32150 Tp7g33520
